Oxidative phosphorylation in Eikenella corrodens CC92I

Class: Energy metabolism. Proteins placed by automatic annotation (unreviewed entries).

Member: cytochrome-c oxidase (EC 7.1.1.9). Genes: HMPREF1177_00333 (V7IER0)
  4 Fe(II)-[cytochrome c] + O2 + 8 H(+)(in) = 4 Fe(III)-[cytochrome c] + 2 H2O + 4 H(+)(out) [RHEA:11436]
Other members. Genes: HMPREF1177_00336 (V7IFL1)
